Organism: Setaria viridis
Source: MapMan bin assignment (PLAZA 5.0)

CaCA family (15):
- LOC117833136 (magnesium/proton exchanger 1)
- LOC117836000 (cation/calcium exchanger 1)
- LOC117836135 (vacuolar cation/proton exchanger 2)
- LOC117837355 (vacuolar cation/proton exchanger 1c)
- LOC117839346 (cation/calcium exchanger 4)
- LOC117839722 (cation/calcium exchanger 1)
- LOC117841596 (sodium/calcium exchanger NCL2)
- LOC117847428 (cation/calcium exchanger 1)
- LOC117848345 (vacuolar cation/proton exchanger 3)
- LOC117850577 (vacuolar cation/proton exchanger 1b)
- LOC117855743 (sodium/calcium exchanger NCL1)
- LOC117857591 (vacuolar cation/proton exchanger 1a)
- LOC117862685 (cation/calcium exchanger 5)
- LOC117865974 (putative vacuolar cation/proton exchanger 4)
- LOC117866580 (cation/calcium exchanger 5)

Family (10):
- LOC117864232 (metal tolerance protein C4)
- LOC117837911 (metal tolerance protein 2)
- LOC117849955 (metal tolerance protein 5)
- LOC117837746 (metal tolerance protein 4)
- LOC117839870 (metal tolerance protein 3)
- LOC117848789 (metal tolerance protein 1)
- LOC117841705 (metal tolerance protein C2)
- LOC117860504 (uncharacterized LOC117860504)
- LOC117857207 (metal tolerance protein 5)
- LOC117857432 (metal tolerance protein 7)

MapMan bin: Solute transport > carrier-mediated transport > CDF superfamily
Identifier: 24.2.9
Parent bin: Solute transport > carrier-mediated transport
Child terms with annotated genes: Solute transport > carrier-mediated transport > CDF superfamily > CaCA family (15); Solute transport > carrier-mediated transport > CDF superfamily > CDF family (10)
